Metabolic network bigg_iJO1366 of Escherichia coli (strain K12): one group of reactions.

- Hydroxymethylbilane synthase (HMBS): 4 porphobilinogen + H2O => hydroxymethylbilane + 4 NH4(+) [cytoplasm]. Genes: hemC
- 3-phosphoshikimate 1-carboxyvinyltransferase (PSCVT): 3-phosphoshikimate + phosphoenolpyruvate <=> 5-O-(1-carboxyvinyl)-3-phosphoshikimate + phosphate [cytoplasm]. Genes: aroA
- Dihydropteroate synthase (DHPS2): 4-aminobenzoate + (7,8-dihydropterin-6-yl)methyl diphosphate => diphosphate + 7,8-dihydropteroate [cytoplasm]. Genes: folP
- Thiamine-phosphate diphosphorylase (TMPPP): 4-amino-2-methyl-5-(diphosphooxymethyl)pyrimidine + H(+) + 4-methyl-5-(2-phosphooxyethyl)-thiazole => diphosphate + thiamine phosphate [cytoplasm]. Genes: thiE
- Spermidine synthase (SPMS): S-adenosyl 3-(methylsulfanyl)propylamine + putrescine => S-methyl-5'-thioadenosine + spermidine + H(+) [cytoplasm]. Genes: speE
- Aminopropylcadaverine synthase (APCS): S-adenosyl 3-(methylsulfanyl)propylamine + cadaverine => S-methyl-5'-thioadenosine + H(+) + aminopropylcadaverine [cytoplasm]. Genes: speE
- Hydroxybenzoate octaprenyltransferase (HBZOPT): octaprenyl diphosphate + 4-hydroxybenzoate => diphosphate + 3-Octaprenyl-4-hydroxybenzoate + 3 H(+) [cytoplasm]. Genes: ubiA
- Quinolinate synthase (QULNS): Iminoaspartate + dihydroxyacetone phosphate => quinolinate + phosphate + 2 H2O [cytoplasm]. Genes: nadA
- O-succinylhomoserine lyase (L-cysteine) (SHSL1): L-cysteine + O-succinyl-L-homoserine => L,L-cystathionine + H(+) + succinate [cytoplasm]. Genes: metB
- Heme O synthase (HEMEOS): farnesyl diphosphate + heme b + H2O => diphosphate + Fe(II)-heme o + H(+) [cytoplasm]. Genes: cyoE
- Cob(I)alamin adenosyltransferase (CBLAT): adenosylcob(III)alamin + triphosphate <=> Cbl + ATP [cytoplasm]. Genes: btuR
- UDP-N-acetylglucosamine 1-carboxyvinyltransferase (UAGCVT): UDP-N-acetyl-alpha-D-glucosamine + phosphoenolpyruvate => UDP-N-acetyl-3-O-(1-carboxyvinyl)-alpha-D-glucosamine + phosphate [cytoplasm]. Genes: murA
- 3-deoxy -D-manno-octulosonic -acid 8-phosphate synthase (KDOPS): aldehydo-D-ribose 5-phosphate + phosphoenolpyruvate + H2O => 3-deoxy-alpha-D-manno-2-octulosonate-8-phosphate + phosphate [cytoplasm]. Genes: kdsA
- Methionine adenosyltransferase (METAT): ATP + L-methionine + H2O => diphosphate + S-adenosyl-L-methionine + phosphate [cytoplasm]. Genes: metK
- Octaprenyl pyrophosphate synthase (OCTDPS): farnesyl diphosphate + 5 isopentenyl diphosphate => 5 diphosphate + octaprenyl diphosphate [cytoplasm]. Genes: ispB
- Cobinamide adenyltransferase (CBIAT): adenosylcob(III)inamide + triphosphate <=> ATP + Cobinamide [cytoplasm]. Genes: btuR
- Riboflavin synthase (RBFSa): 2-hydroxy-3-oxobutyl phosphate + 5-amino-6-(D-ribitylamino)uracil => 6,7-dimethyl-8-(1-D-ribityl)lumazine + 3 H(+) + phosphate + 2 H2O [cytoplasm]. Genes: ribC
- Geranyltranstransferase (GRTT): (2E)-geranyl diphosphate + 3 H(+) + isopentenyl diphosphate => diphosphate + farnesyl diphosphate [cytoplasm]. Genes: ispA
- Riboflavin synthase (RBFSb): 2 6,7-dimethyl-8-(1-D-ribityl)lumazine + H(+) => 5-amino-6-(D-ribitylamino)uracil + riboflavin [cytoplasm]. Genes: ribE
- Undecaprenyl diphosphate synthase (UDCPDPS): farnesyl diphosphate + 8 isopentenyl diphosphate => 8 diphosphate + undecaprenyl diphosphate [cytoplasm]. Genes: ispU
- 1,4-dihydroxy-2-naphthoate octaprenyltransferase (DHNAOT4): octaprenyl diphosphate + 1,4-dihydroxy-2-naphthoate => diphosphate + CO2 + 2 H(+) + 2-demethylmenaquinol-8 [cytoplasm]. Genes: menA
- Cysteine synthase (CYSS): hydrogen sulfide + O-acetyl-L-serine => acetate + L-cysteine [cytoplasm]. Genes: cysK or cysM
- 3-deoxy-D-arabino-heptulosonate 7-phosphate synthetase (DDPA): D-erythrose 4-phosphate + phosphoenolpyruvate + H2O => 7-phospho-2-dehydro-3-deoxy-D-arabino-heptonate + phosphate [cytoplasm]. Genes: aroF or aroG or aroH
- Dimethylallyltranstransferase (DMATT): dimethylallyl diphosphate + isopentenyl diphosphate => (2E)-geranyl diphosphate + diphosphate [cytoplasm]. Genes: ispA

Group: Transferases: transferring alkyl or aryl groups, other than methyl groups (EC 2.5)
